Tetrahydrofolate interconversion in Streptomyces alkaliterrae

Class: One-carbon metabolism. Proteins placed by automatic annotation (unreviewed entries).

Member: glycine hydroxymethyltransferase (EC 2.1.2.1). Genes: glyA (FNX44_025260, A0A5P0YZK0)
  (6R)-5,10-methylene-5,6,7,8-tetrahydrofolate + glycine + H2O = (6S)-5,6,7,8-tetrahydrofolate + L-serine [RHEA:15481]
Member: methylenetetrahydrofolate reductase (NADH) (EC 1.5.1.54); methylenetetrahydrofolate reductase [NAD(P)H] (EC 1.5.1.20). Genes: metF (FNX44_016530, A0A5P0YV15)
  (6S)-5-methyl-5,6,7,8-tetrahydrofolate + NAD(+) = (6R)-5,10-methylene-5,6,7,8-tetrahydrofolate + NADH + H(+) [RHEA:19821]
Member: methylenetetrahydrofolate dehydrogenase (NADP(+)) (EC 1.5.1.5); methenyltetrahydrofolate cyclohydrolase (EC 3.5.4.9). Genes: folD (FNX44_017430, A0A5P0YTI4)
  (6R)-5,10-methylene-5,6,7,8-tetrahydrofolate + NADP(+) = (6R)-5,10-methenyltetrahydrofolate + NADPH [RHEA:22812]
  (6R)-5,10-methenyltetrahydrofolate + H2O = (6R)-10-formyltetrahydrofolate + H(+) [RHEA:23700]
